Aromatic amino acid biosynthesis in Mariniflexile TRM1-10

Genome GCF_003425985.1 (Bacteroidota); 17 of 23 orthologous groups present.

- AroGA, 3-deoxy-D-arabino-heptulosonate 7-phosphate (DAHP) synthase (COG2876; EC 2.5.1.54): CJ739_RS10550 (WP_117175087.1, 360 aa)
- AroB, 3-dehydroquinate synthetase (COG0337; EC 4.2.3.4): CJ739_RS16900 (WP_117179086.1, 355 aa)
- AroQ, 3-dehydroquinate dehydratase (COG0757; EC 4.2.1.10): CJ739_RS14525 (WP_117176578.1, 138 aa)
- AroE, Shikimate 5-dehydrogenase (COG0169; EC 1.1.1.25): CJ739_RS14290 (WP_117179011.1, 246 aa)
- AroK, Shikimate kinase (COG0703; EC 2.7.1.71): CJ739_RS00265 (WP_117172041.1, 173 aa)
- AroA, 5-enolpyruvylshikimate-3-phosphate synthase (COG0128; EC 2.5.1.19): CJ739_RS10590 (WP_117175103.1, 408 aa)
- AroC, Chorismate synthase (COG0082; EC 4.2.3.5): CJ739_RS16230 (WP_117177174.1, 354 aa)
- PheA, Chorismate mutase (COG1605; EC 5.4.99.5): CJ739_RS10550 (WP_117175087.1, 360 aa)
- PheA2, Prephenate dehydratase (COG0077; EC 4.2.1.51): CJ739_RS10535 (WP_117175081.1, 275 aa)
- TyrA, Prephenate dehydrogenase (COG0287; EC 1.3.1.12): CJ739_RS10545 (WP_117175085.1, 283 aa)
- TrpE, Anthranilate/para-aminobenzoate synthases component I (COG0147): CJ739_RS12880 (WP_117175991.1, 467 aa), CJ739_RS18830 (WP_117178146.1, 423 aa)
- PabA, Anthranilate/para-aminobenzoate synthase component II (glutamine amidotransferase) (COG0512): CJ739_RS12875 (WP_117175989.1, 192 aa)
- TrpD, Anthranilate phosphoribosyltransferase glycosyltransferase domain (COG0547; EC 2.4.2.18): CJ739_RS12865 (WP_117175985.1, 330 aa)
- TrpF, Phosphoribosylanthranilate isomerase (COG0135; EC 5.3.1.24): CJ739_RS12855 (WP_117175981.1, 229 aa)
- TrpC, Indole-3-glycerol phosphate synthase (COG0134; EC 4.1.1.48): CJ739_RS12860 (WP_117175983.1, 261 aa)
- TrpA, Tryptophan synthase alpha chain (COG0159; EC 4.2.1.20): CJ739_RS12840 (WP_117175975.1, 254 aa)
- TrpB, Tryptophan synthase beta chain (COG0133; EC 4.2.1.20): CJ739_RS12850 (WP_117175979.1, 393 aa)
Not found in this genome: AroG1 (COG0722), AroG2 (COG3200), AroD (COG0710), AroK2 (COG1685), AroH (COG4401), TrpB2 (COG1350)
